Target: Ppil1
Organism: Mus musculus (translated from human by orthology)
Identifier: Q9D0W5
Protein name: Peptidyl-prolyl cis-trans isomerase-like 1

Regulation collected from pathway and interaction resources:
1. Binding partners, no direction known: Cpsf6 [HINT, IntAct; PMID 35271311, 25416956]; Snw1 [HINT, HPRD, HuRI, IntAct; PMID 16595688, 20368803, 28076346, 28502770, 29301961, 29361316, 30705154, 30728453, 33007253, 33961781, 35705093, 36867703, 37165190, 25416956, 32296183]; Wdr83 [HINT, IntAct, Lit-BM-17; PMID 33961781, 22365833]